MapMan bin: RNA processing > organelle machinery > pre-RNA splicing > mitochondrial RNA splicing > CFM-type splicing factor families > splicing factor (CFM9)
Species: Chenopodium quinoa
Database: MapMan bin assignment (MapMan store resource 546)
Identifier: 16.6.1.2.20.1
Parent bin: RNA processing > organelle machinery > pre-RNA splicing > mitochondrial RNA splicing > CFM-type splicing factor families

Genes assigned to this bin (2):
- aur62010426-ra
- aur62016795-ra
